Carbapenem biosynthesis - Humibacter ginsenosidimutans
KEGG pathway huw00332
Organism: Humibacter ginsenosidimutans (Prokaryotes > Bacteria > Actinomycetota > Humibacter)
The steps and any description are KEGG's general ones. This genome's genes are matched to them by orthology.
Only part of this genome's gene assignments is listed here.
Class: Metabolism > Biosynthesis of other secondary metabolites

## Reactions
  L-Glutamate => L-Glutamyl 5-phosphate. ATP + L-Glutamate <=> ADP + L-Glutamyl 5-phosphate (R00239, EC 2.7.2.11). Catalysed by glutamate 5-kinase: proB (FPZ11_03645).
  L-Glutamyl 5-phosphate => L-Glutamate 5-semialdehyde. L-Glutamate 5-semialdehyde + Orthophosphate + NADP+ <=> L-Glutamyl 5-phosphate + NADPH + H+ (R03313, EC 1.2.1.41). Catalysed by glutamate-5-semialdehyde dehydrogenase: FPZ11_03640.
